MapMan bin: Solute transport > carrier-mediated transport > CDF superfamily > CDF family > metal cation transporter
Species: Brassica rapa
Database: MapMan bin assignment (PLAZA 5.0)
Identifier: 24.2.9.2.4
Parent bin: Solute transport > carrier-mediated transport > CDF superfamily > CDF family

Genes assigned to this bin (4):
- BraA05t20854Z
- BraA08t33859Z
- BraA04t18357Z
- BraA06t23445Z
